L-dopa degradation II (bacterial) in Paragemmobacter aquarius
Subsystem of Gemmobacter-aquarius (paromita98/RECONSTRUCTION-OF-GENOME-SCALE-METABOLIC-MODEL), a genome-scale metabolic model of Paragemmobacter aquarius. It holds 6 reactions.

- H+ + L-Tryptophan => CO2 + Tryptamine in the cytosol. L-Tryptophan decarboxy-lyase (EC 4.1.1.28, 4.1.1.26, 4.1.1.27), no gene assigned.
- H+ + L-Phenylalanine => CO2 + Phenethylamine in the cytosol. L-phenylalanine carboxy-lyase (phenylethylamine-forming) (EC 4.1.1.28, 4.1.1.26, 4.1.1.27), no gene assigned.
- H+ + L-Tyrosine => CO2 + Tyramine in the cytosol. L-tyrosine carboxy-lyase (tyramine-forming) (EC 4.1.1.28, 4.1.1.26, 4.1.1.27), no gene assigned.
- H+ + L-Dopa => CO2 + Dopamine in the cytosol. 3,4-Dihydroxy-L-phenylalanine carboxy-lyase (EC 4.1.1.28, 4.1.1.26, 4.1.1.27), no gene assigned.
- H+ + 5-Hydroxy-L-tryptophan => CO2 + Serotonin in the cytosol. 5-Hydroxy-L-tryptophan decarboxy-lyase (EC 4.1.1.28, 4.1.1.26, 4.1.1.27), no gene assigned.
- H+ + 5-Hydroxykynurenine => CO2 + 5-Hydroxykynurenamine in the cytosol. 5-Hydroxykynurenamine decarboxy-lyase (EC 4.1.1.28, 4.1.1.26, 4.1.1.27), no gene assigned.